# Teichoic acid biosynthesis - Paraburkholderia xenovorans LB400
KEGG pathway bxe00552
Organism: Paraburkholderia xenovorans LB400 (Prokaryotes > Bacteria > Betaproteobacteria > Paraburkholderia)
The steps and any description are KEGG's general ones. This genome's genes are matched to them by orthology.
Class: Metabolism > Glycan biosynthesis and metabolism

Teichoic acids (TAs) are a class of cell surface glycopolymers found in the cell wall of Gram-positive bacteria. They are anionic polymers consisting of glycerol phosphate (GroP) or ribitol phosphate (RboP) repeat units linked by phosphodiester bonds. There are two types of teichoic acids: wall teichoic acid (WTA), which is attached to peptidoglycan by a disaccharide linkage unit, and lipoteichoic acid (LTA), which is attached to the plasma membrane by the Glc-DAG anchor. The repat units of both WTA and LTA may further be modified by glycosyl residues and/or D-alanine esters, generating structural variations.

## Reactions
  di-trans,poly-cis-Undecaprenyl diphosphate => di-trans,poly-cis-Undecaprenyl phosphate. di-trans,poly-cis-Undecaprenyl diphosphate + H2O <=> di-trans,poly-cis-Undecaprenyl phosphate + Orthophosphate (R05627, EC 3.6.1.27). Catalysed by undecaprenyl-diphosphatase: Bxe_A0858, Bxe_A1299; undecaprenyl-diphosphatase: Bxe_B0055.
  N-Acetyl-alpha-D-glucosaminyl-diphospho-ditrans,octacis-undecaprenol + UDP-N-acetyl-D-mannosamine => N-Acetyl-beta-D-mannosaminyl-(1->4)-N-acetyl-alpha-D-glucosaminyl-diphospho-ditrans,octacis-undecaprenol. UDP-N-acetyl-D-mannosamine + N-Acetyl-alpha-D-glucosaminyl-diphospho-ditrans,octacis-undecaprenol <=> N-Acetyl-beta-D-mannosaminyl-(1->4)-N-acetyl-alpha-D-glucosaminyl-diphospho-ditrans,octacis-undecaprenol + UDP (R06129, EC 2.4.1.187). Catalysed by N-acetylglucosaminyldiphosphoundecaprenol N-acetyl-beta-D-mannosaminyltransferase: Bxe_B0500, Bxe_B2248.

## Compounds on the reference map, across all species
UDP-N-acetyl-alpha-D-glucosamine; Choline; D-Alanine; CDP-choline; Phosphatidylglycerol; CDP-glycerol; Choline phosphate; 1,2-Diacyl-sn-glycerol; CDP-ribitol; di-trans,poly-cis-Undecaprenyl diphosphate; UDP-2-acetamido-4-dehydro-2,6-dideoxyglucose; di-trans,poly-cis-Undecaprenyl phosphate; N-Acetyl-beta-D-mannosaminyl-(1->4)-N-acetyl-alpha-D-glucosaminyl-diphospho-ditrans,octacis-undecaprenol; UDP-D-glucose; UDP-D-galactose; UDP-N-acetyl-D-glucosamine; UDP-N-acetyl-D-galactosamine; UDP-N-acetyl-D-mannosamine; beta-GlcNAc-P-undecaprenol; N-Acetyl-alpha-D-glucosaminyl-diphospho-ditrans,octacis-undecaprenol; 4-O-[(2R)-1-Glycerophospho]-N-acetyl-beta-D-mannosaminyl-(1->4)-N-acetyl-alpha-D-glucosaminyl-diphospho-ditrans,octacis-undecaprenol; PolyGroP-WTA; alpha-Glycosylated WTA; Und-PP-GlcNAc-ManNAc-GroP-RboP; PolyRboP-WTA; beta-Glycosylated WTA; (Ala)1 (Glc)1 (GlcNAc)1 (Gro)1 (ManNAc)1 (Rib-ol)2 (*)1 (P)3 (PP-Und)1; (GlcNAc)1 (Gro)2 (ManNAc)1 (P)2 (PP-Und)1; (GlcNAc)1 (Gro)2 (ManNAc)1 (Rib-ol)1 (*)1 (P)3 (PP-Und)1; alpha-O-GlcNAcylated WTA; (Ala)1 (GlcNAc)2 (Gro)2 (ManNAc)1 (Rib-ol)1 (*)1 (P)3 (PP-Und)1; beta-O-GlcNAcylated WTA; (Ala)1 (GlcNAc)2 (Gro)2 (ManNAc)1 (Rib-ol)1 (*)1 (P)3 (PP-Und)1; (GlcNAc)2 (Gro)2 (ManNAc)1 (Rib-ol)1 (*)1 (P)3 (PP-Und)1; (Ala)1 (GlcNAc)2 (Gro)2 (ManNAc)1 (Rib-ol)1 (*)1 (P)3 (PP-Und)1; (Ala)1 (Glc)1 (GlcNAc)1 (Gro)2 (ManNAc)1 (*)1 (P)2 (PP-Und)1; beta-Glc-DAG; Glc2-DAG; GroP-Glc2DAG; Polyglycerolphosphate lipoteichoic acid; (DAG)1 (Glc)2 (GlcNAc)1 (Gro)2 (*)1 (P)2; (Ala)1 (DAG)1 (Glc)2 (GlcNAc)1 (Gro)2 (*)1 (P)2; alpha-Glc-DAG; GalGlc-DAG; GroP-Gal-Glc-DAG; Polyglycerolphosphate lipoteichoic acid; Und-P-Gal; (DAG)1 (Gal)2 (Glc)1 (Gro)2 (*)1 (P)2; (Ala)1 (DAG)1 (Gal)2 (Glc)1 (Gro)2 (*)1 (P)2; UDP-AATGal; (FucNAc4N)1 (PP-Und)1; (FucNAc4N)1 (Glc)1 (PP-Und)1; (FucNAc4N)1 (Glc)1 (Rib-ol)1 (P)1 (PP-Und)1; (FucNAc4N)1 (GalNAc)1 (Glc)1 (Rib-ol)1 (P)1 (PP-Und)1; (FucNAc4N)1 (GalNAc)2 (Glc)1 (Rib-ol)1 (P)1 (PP-Und)1; (Cho)1 (FucNAc4N)1 (GalNAc)2 (Glc)1 (Rib-ol)1 (P)2 (PP-Und)1; (Cho)2 (FucNAc4N)1 (GalNAc)2 (Glc)1 (Rib-ol)1 (P)3 (PP-Und)1; (Cho)4 (FucNAc4N)2 (GalNAc)4 (Glc)2 (Rib-ol)2 (*)1 (P)6 (PP-Und)1; (Cho)4 (DAG)1 (FucNAc4N)2 (GalNAc)4 (Glc)3 (Rib-ol)2 (*)1 (P)6

## Related pathways
  Glycerolipid metabolism; Terpenoid backbone biosynthesis
